Organism: Allorhizobium borbori. Proteins placed by automatic annotation (unreviewed entries).

Sub-pathway: lipid IV(A) from (3R)-3-hydroxytetradecanoyl-[acyl-carrier-protein] and UDP-N-acetyl-alpha-D-glucosamine
Step 1 of 6: acyl-[acyl-carrier-protein]--UDP-N-acetylglucosamine O-acyltransferase (EC 2.3.1.129). Genes: lpxA (GGQ66_000842, A0A7W6P027)
  a (3R)-hydroxyacyl-[ACP] + UDP-N-acetyl-alpha-D-glucosamine = a UDP-3-O-[(3R)-3-hydroxyacyl]-N-acetyl-alpha-D-glucosamine + holo-[ACP] [RHEA:67812]
Step 2 of 6: UDP-3-O-acyl-N-acetylglucosamine deacetylase (EC 3.5.1.108). Genes: lpxC (GGQ66_003721, A0A7W6K4M3)
  a UDP-3-O-[(3R)-3-hydroxyacyl]-N-acetyl-alpha-D-glucosamine + H2O = a UDP-3-O-[(3R)-3-hydroxyacyl]-alpha-D-glucosamine + acetate [RHEA:67816]
Step 6 of 6: tetraacyldisaccharide 4'-kinase (EC 2.7.1.130). Genes: lpxK (GGQ66_002847, A0A7W6P256)
  a lipid A disaccharide + ATP = a lipid IVA + ADP + H(+) [RHEA:67840]

Pathway: lipid IV(A) biosynthesis (glycolipid biosynthesis) in Allorhizobium borbori.
